Sphingolipid metabolism in Trifolium subterraneum

Class: Lipid metabolism. Proteins placed by automatic annotation (unreviewed entries).

Other members. Genes: TSUD_142400 (A0A2Z6MHH4), TSUD_287240 (A0A2Z6NZG6)
